Clusters of the STRING functional association network
Organism: Xenopus tropicalis
Each line gives the genes, then the name.

gch1, hmbs, COASY, cpox, LOC101734235, rfk, urod, endov, blvra, blvrb, dcakd, pts, pank4, LOC100485159, SPATA20, ppcdc, acp1, hmbs.2, ppox, alpl, hmox1, pank3, ppcs, itih3, FECH, PANK2, alad, acp2, acp5, LOC100496565, cox19, alpi.2, alpi.1, pank1, itih6, uros -> Mixed, incl. Heme metabolic process, and Coenzyme A biosynthetic process
gch1, hmbs, cpox, LOC101734235, rfk, urod, endov, blvra, blvrb, pts, SPATA20, acp1, hmbs.2, ppox, alpl, hmox1, itih3, FECH, alad, acp2, acp5, LOC100496565, alpi.2, alpi.1, itih6, uros -> Heme metabolic process, and Riboflavin metabolism
hmbs, cpox, LOC101734235, urod, endov, blvra, blvrb, SPATA20, hmbs.2, ppox, hmox1, FECH, alad, uros -> Protoporphyrinogen IX metabolic process, and Heme catabolic process
mrpl13, mrpl33, mrpl17, mrps10, mrpl41, gtpbp6-2, mrps12, mrpl32, mrps6, mrpl11, MRPL34, mrps25, LOC100491385, mrpl40, mrps9, mgst1-2, arl6ip1, MRPL19, mrpl12, mrpl23, mrpl43, mrpl44, ppp1r26, mrps2, dap3, mrpl3, mrps5, mrpl24, mrpl20, mrpl21, mrpl22, mrps16, mrpl47, mrpl4, mrpl15, mrpl1, mrpl27, MRPL49, mrps7, mrpl30, mrps35, rpl23a, mrps14, ccdc105, mrps11, mrpl46, mrps15 -> Organellar ribosome
hmbs, cpox, urod, ppox, FECH, alad, uros -> Protoporphyrinogen IX metabolic process
mrpl13, mrpl33, mrpl17, gtpbp6-2, mrps12, mrpl32, mrps6, LOC100491385, mrps9, mgst1-2, arl6ip1, MRPL19, mrpl12, mrps2, mrpl3, mrpl24, mrpl20, mrpl21, mrpl22, mrps16, mrpl4, mrpl15, mrpl1, mrpl27, rpl23a, mrps14, mrps11, mrps15 -> Organellar ribosome
gch1, pts, alpl, LOC100496565, alpi.2, alpi.1 -> Alkaline phosphatase activity, and GTP cyclohydrolase I
COASY, dcakd, pank4, LOC100485159, ppcdc, pank3, ppcs, PANK2, cox19, pank1 -> Coenzyme A biosynthetic process
COASY, ppcdc, pank3, ppcs, PANK2 -> Coenzyme A biosynthetic process
ALKBH3, uxs1, gbe1, PGM2L1, GNPDA1, ugdhl, ugdh, PGGHG, galm, yipf6, pgm3, ugp2, TGDS, gfpt2, pudp, NAGK, LOC100496329, PYGM, LOC100145002, gnpda2, TREH, gnpnat1, galt, gyg1, tmco3, gys1, pmm1, uap1l1, galk1, mpi, GAA, amy2a, amy2b, pygm, AGL, pmm2, gyg2, gmds, uap1, PGM5, amdhd2, PYGL, gba3, gale, rdh5-2, gmppa, gmppb, ganc, galk2 -> Amino sugar and nucleotide sugar metabolism, and Starch and sucrose metabolism
mrpl13, mrpl33, mrpl17, gtpbp6-2, mrps12, mrpl32, mrps6, mrps9, mgst1-2, MRPL19, mrpl12, mrpl3, mrpl20, mrpl21, mrpl22, mrps16, mrpl4, mrpl15, mrpl27, rpl23a, mrps14, mrps11, mrps15 -> Organellar ribosome
uxs1, GNPDA1, ugdhl, ugdh, galm, pgm3, TGDS, gfpt2, NAGK, LOC100496329, LOC100145002, gnpda2, gnpnat1, galt, pmm1, uap1l1, galk1, mpi, pmm2, gmds, uap1, amdhd2, gale, gmppa, gmppb, galk2 -> Nucleotide-sugar biosynthetic process, and Galactose metabolic process
uxs1, ugdhl, ugdh, galm, TGDS, LOC100496329, LOC100145002, galt, pmm1, uap1l1, galk1, mpi, pmm2, gmds, uap1, gale, gmppa, gmppb, galk2 -> Nucleotide-sugar biosynthetic process, and Galactose metabolic process
uxs1, ugdhl, ugdh, galm, TGDS, LOC100496329, galt, uap1l1, galk1, uap1, gale, galk2 -> Mixed, incl. Galactose metabolic process, and UDP-N-acetylglucosamine diphosphorylase activity
galm, galt, galk1, gale, galk2 -> Galactose catabolic process, and Galactokinase activity
mrpl13, gtpbp6-2, mrps12, mrps6, mrps9, mrpl3, mrpl21, mrpl22, mrps16, mrpl4, mrpl15, mrps14, mrps11, mrps15 -> Organellar small ribosomal subunit, and Organellar large ribosomal subunit
uxs1, ugdhl, ugdh, TGDS, LOC100496329 -> UDP binding domain, and Cell wall biogenesis
pmm1, mpi, pmm2, gmppa, gmppb -> GDP-mannose biosynthetic process
GNPDA1, pgm3, gfpt2, NAGK, gnpda2, gnpnat1, amdhd2 -> N-acetylneuraminate catabolic process, and UDP-N-acetylglucosamine biosynthetic process
mrps12, mrps9, mrps16, mrps11, mrps15 -> Organellar small ribosomal subunit
ALKBH3, gbe1, PGM2L1, PGGHG, yipf6, ugp2, pudp, PYGM, TREH, gyg1, tmco3, gys1, GAA, amy2a, amy2b, pygm, AGL, gyg2, PGM5, PYGL, gba3, rdh5-2, ganc -> Starch and sucrose metabolism, and Protein Yip1/4-like
ALKBH3, gbe1, PGM2L1, PGGHG, yipf6, ugp2, pudp, PYGM, TREH, gyg1, tmco3, gys1, pygm, AGL, gyg2, PGM5, PYGL -> Starch and sucrose metabolism, and Protein Yip1/4-like
gbe1, PGM2L1, ugp2, PYGM, gyg1, gys1, pygm, AGL, gyg2, PGM5, PYGL -> Starch and sucrose metabolism
PGM2L1, ugp2, PYGM, AGL, PYGL -> Glucan catabolic process, and UDPGP family
ALKBH3, PGGHG, yipf6, pudp, TREH, tmco3 -> Mixed, incl. Protein Yip1/4-like, and Trehalose metabolic process
GAA, amy2a, amy2b, rdh5-2, ganc -> Galactose mutarotase-like, and Aamy_C
alg8, pigq, alg1, pigy, dpm2, gpaa1, PIGV, alg13l, alg11, pigw, pigt, DOLK, alg3, ALG13, alg5, pigo, alg2, pigl, srd5a3, pgap1, PIGN, alg12, PIGA, dpagt1, tmem260, pigc-2, alg9, pigk, pigm, MPPE1, pigp, pigs, pigc, dpm1, pigb, pigh, pigf, alg6, pigu, ALG14, pgap3 -> GPI anchor biosynthetic process, and Oligosaccharide-lipid intermediate biosynthetic process
pigq, pigy, dpm2, gpaa1, PIGV, pigw, pigt, pigo, pigl, pgap1, PIGN, PIGA, pigc-2, pigk, pigm, pigp, pigs, pigb, pigh, pigf, pigu -> Glycosylphosphatidylinositol (GPI)-anchor biosynthesis
pigq, pigy, dpm2, PIGV, pigw, pigl, PIGN, PIGA, pigc-2, pigm, pigp, pigb, pigh -> Glycosylphosphatidylinositol (GPI)-anchor biosynthesis
dpm2, pigl, PIGA, pigp, pigh -> glycosylphosphatidylinositol-N-acetylglucosaminyltransferase (GPI-GnT) complex, and Phosphatidylinositol N-acetylglucosaminyltransferase activity
PIGV, pigw, PIGN, pigm, pigb -> Glycolipid mannosyltransferase activity, and Mannose-ethanolamine phosphotransferase activity
gpaa1, pigt, pigk, pigs, pigu -> GPI-anchor transamidase complex
alg8, alg1, alg13l, alg11, alg3, ALG13, alg5, alg2, alg12, dpagt1, dpm1, alg6, ALG14 -> Oligosaccharide-lipid intermediate biosynthetic process, and Dolichol-phosphate-mannose synthase complex
alg8, alg3, alg5, alg12, dpm1, alg6 -> Mixed, incl. ALG6, ALG8 glycosyltransferase family, and alpha-1,6-mannosyltransferase activity
dhdh, LOC100486072, MIOX, kl, pnkp, dhdh-2, LOC100494255, ENSXETP00000029736, isyna1, gfod2, LOC100488469, LOC100127873, impa2, nosip-2, LOC105945457, impa1 -> Mixed, incl. Oxidoreductase family, NAD-binding Rossmann fold, and Inositol biosynthetic process
dhdh, dhdh-2, LOC100494255, LOC100488469, nosip-2, LOC105945457 -> Mixed, incl. D-xylose catabolic process, and N-(long-chain-acyl)ethanolamine deacylase activity
mrpl13, mrps6, mrpl3, mrpl21, mrpl15 -> Mixed, incl. Ribosomal protein L3, and Ribosomal protein L13
LOC100486072, pnkp, isyna1, impa2, impa1 -> Inositol biosynthetic process, and Polynucleotide 3-phosphatase activity
nanp, gne, NANS, slc35a3.2, CASD1, cmahp, npl, st3gal5, renbp, st8sia4, SIAE -> Mixed, incl. N-acetylneuraminate metabolic process, and NCAM1 interactions
nanp, gne, NANS, cmahp, npl, renbp -> N-acetylneuraminate metabolic process, and Amino sugar and nucleotide sugar metabolism
